L-lysine biosynthesis via DAP pathway in Lacrimispora algidixylanolytica

Class: Amino-acid biosynthesis. Proteins placed by automatic annotation (unreviewed entries).

Sub-pathway: (S)-tetrahydrodipicolinate from L-aspartate
Step 1 of 4: aspartate kinase (EC 2.7.2.4). Genes: BET01_05485 (A0A419T008), BET01_00075 (A0A419TBH4)
  L-aspartate + ATP = 4-phospho-L-aspartate + ADP [RHEA:23776]
Step 3 of 4: 4-hydroxy-tetrahydrodipicolinate synthase (EC 4.3.3.7). Genes: dapA (BET01_08320, A0A419SW68), dapA (BET01_05260, A0A419SZX0), dapA (BET01_12455, A0A419T923)
  L-aspartate 4-semialdehyde + pyruvate = (2S,4S)-4-hydroxy-2,3,4,5-tetrahydrodipicolinate + H2O + H(+) [RHEA:34171]
Step 4 of 4: 4-hydroxy-tetrahydrodipicolinate reductase (EC 1.17.1.8). Genes: dapB (BET01_08325, A0A419SVX0)
  (S)-2,3,4,5-tetrahydrodipicolinate + NADP(+) + H2O = (2S,4S)-4-hydroxy-2,3,4,5-tetrahydrodipicolinate + NADPH + H(+) [RHEA:35331]
  (S)-2,3,4,5-tetrahydrodipicolinate + NAD(+) + H2O = (2S,4S)-4-hydroxy-2,3,4,5-tetrahydrodipicolinate + NADH + H(+) [RHEA:35323]

Sub-pathway: DL-2,6-diaminopimelate from (S)-tetrahydrodipicolinate
Step 1 of 1: diaminopimelate dehydrogenase (EC 1.4.1.16). Genes: BET01_16410 (A0A419T5T0)
  meso-2,6-diaminopimelate + NADP(+) + H2O = (S)-2-amino-6-oxoheptanedioate + NH4(+) + NADPH + H(+) [RHEA:13561]

Sub-pathway: LL-2,6-diaminopimelate from (S)-tetrahydrodipicolinate (aminotransferase route)
Step 1 of 1: LL-diaminopimelate aminotransferase (EC 2.6.1.83). Genes: dapL (BET01_03950, A0A419T0R2)
  (2S,6S)-2,6-diaminopimelate + 2-oxoglutarate = (S)-2,3,4,5-tetrahydrodipicolinate + L-glutamate + H2O + H(+) [RHEA:23988]

Sub-pathway: DL-2,6-diaminopimelate from LL-2,6-diaminopimelate
Step 1 of 1: diaminopimelate epimerase (EC 5.1.1.7). Genes: dapF (BET01_04030, A0A419T0Q0), dapF (BET01_03955, A0A419T0R3)
  (2S,6S)-2,6-diaminopimelate = meso-2,6-diaminopimelate [RHEA:15393]
